Organism: Araneus ventricosus. Proteins placed by automatic annotation (unreviewed entries).

Member: diphosphomevalonate decarboxylase (EC 4.1.1.33). Genes: Mvd (AVEN_253800_1, A0A4Y2L4D7)
  (R)-5-diphosphomevalonate + ATP = isopentenyl diphosphate + ADP + CO2 + phosphate [RHEA:23732]

Pathway: cholesterol biosynthesis (steroid biosynthesis) in Araneus ventricosus.
